Organism: Eleutherodactylus coqui. Proteins placed by automatic annotation (unreviewed entries).

Member: purine-nucleoside phosphorylase (EC 2.4.2.1). Genes: GDO78_013839 (A0A8J6BH87), GDO78_007233 (A0A8J6FFK2), GDO78_003296 (A0A8J6K0E1)
  inosine + phosphate = alpha-D-ribose 1-phosphate + hypoxanthine [RHEA:27646]
  guanosine + phosphate = alpha-D-ribose 1-phosphate + guanine [RHEA:13233]
  2'-deoxyguanosine + phosphate = 2-deoxy-alpha-D-ribose 1-phosphate + guanine [RHEA:27738]
  2'-deoxyinosine + phosphate = 2-deoxy-alpha-D-ribose 1-phosphate + hypoxanthine [RHEA:27750]

Pathway: purine nucleoside salvage (purine metabolism) in Eleutherodactylus coqui.
